LPS lipid A biosynthesis in Flavobacterium zepuense

Class: Bacterial outer membrane biogenesis. Proteins placed by automatic annotation (unreviewed entries).

Member: UDP-3-O-(3-hydroxymyristoyl)glucosamine N-acyltransferase (EC 2.3.1.191). Genes: lpxD (FMM05_11690, A0A552V018), lpxD (FMM05_11355, A0A552V1S4)
  a UDP-3-O-[(3R)-3-hydroxyacyl]-alpha-D-glucosamine + a (3R)-hydroxyacyl-[ACP] = a UDP-2-N,3-O-bis[(3R)-3-hydroxyacyl]-alpha-D-glucosamine + holo-[ACP] + H(+) [RHEA:53836]
